Glycerophospholipid metabolism in Geodermatophilus pulveris

Class: Membrane lipid metabolism. Proteins placed by automatic annotation (unreviewed entries).

Member: glycerol-3-phosphate dehydrogenase [NAD(P)(+)] (EC 1.1.1.94); glycerol-3-phosphate dehydrogenase (NAD(+)) (EC 1.1.1.8). Genes: gpsA (SAMN06893096_101614, A0A239BD95)
  sn-glycerol 3-phosphate + NAD(+) = dihydroxyacetone phosphate + NADH + H(+) [RHEA:11092]
  sn-glycerol 3-phosphate + NADP(+) = dihydroxyacetone phosphate + NADPH + H(+) [RHEA:11096]
